Organism: Brucella rhizosphaerae. Proteins placed by automatic annotation (unreviewed entries).

Sub-pathway: L-cysteine from L-serine
Step 1 of 2: serine O-acetyltransferase (EC 2.3.1.30). Genes: cysE (CEV32_0765, A0A256FCM6)
  L-serine + acetyl-CoA = O-acetyl-L-serine + CoA [RHEA:24560]

Pathway: L-cysteine biosynthesis (amino-acid biosynthesis) in Brucella rhizosphaerae.
